L-kynurenine degradation in Kangiella geojedonensis

Class: Amino-acid degradation. Proteins placed by automatic annotation (unreviewed entries).

Sub-pathway: L-alanine and anthranilate from L-kynurenine
Step 1 of 1: kynureninase (EC 3.7.1.3). Genes: kynU (TQ33_1989, A0A0F6TRT4)
  L-kynurenine + H2O = anthranilate + L-alanine + H(+) [RHEA:16813]
  3-hydroxy-L-kynurenine + H2O = 3-hydroxyanthranilate + L-alanine + H(+) [RHEA:25143]
